MapMan bin: Amino acid metabolism > biosynthesis > pyruvate family > pyruvate-derived amino acids > ketol-acid reductoisomerase
Species: Chlamydomonas reinhardtii
Database: MapMan bin assignment (PLAZA 5.0)
Identifier: 4.1.3.2.2
Parent bin: Amino acid metabolism > biosynthesis > pyruvate family > pyruvate-derived amino acids

Genes assigned to this bin (1):
- CHLRE_10g434750v5 (uncharacterized protein)
